# Vesicle trafficking > exocytic trafficking > Exocyst complex > component SEC8

Organism: Chenopodium quinoa
Source: MapMan bin assignment (MapMan store resource 546)

Genes assigned to this bin (2):
- aur62013811-ra
- aur62023345-ra

Identifier: 22.4.1.5
Parent bin: Vesicle trafficking > exocytic trafficking > Exocyst complex
